L-arginine biosynthesis in Gillisella taibaishanensis

Class: Amino-acid biosynthesis. Proteins placed by automatic annotation (unreviewed entries).

Sub-pathway: N(2)-acetyl-L-ornithine from L-glutamate
Step 1 of 4: amino-acid N-acetyltransferase (EC 2.3.1.1); glutamate N-acetyltransferase (EC 2.3.1.35). Genes: argJ (BJF91_00190, A0A1Q9A1K9)
  L-glutamate + acetyl-CoA = N-acetyl-L-glutamate + CoA + H(+) [RHEA:24292]
  N(2)-acetyl-L-ornithine + L-glutamate = N-acetyl-L-glutamate + L-ornithine [RHEA:15349]
Step 2 of 4: acetylglutamate kinase (EC 2.7.2.8). Genes: argB (BJF91_07345, A0A1Q9A8V0)
  N-acetyl-L-glutamate + ATP = N-acetyl-L-glutamyl 5-phosphate + ADP [RHEA:14629]
Step 3 of 4: N-acetyl-gamma-glutamyl-phosphate reductase (EC 1.2.1.38). Genes: argC (BJF91_03540, A0A1Q8ZYZ2)
  N-acetyl-L-glutamate 5-semialdehyde + phosphate + NADP(+) = N-acetyl-L-glutamyl 5-phosphate + NADPH + H(+) [RHEA:21588]
Step 4 of 4: acetylornithine transaminase (EC 2.6.1.11). Genes: argD (BJF91_07175, A0A1Q9A8W3)
  N(2)-acetyl-L-ornithine + 2-oxoglutarate = N-acetyl-L-glutamate 5-semialdehyde + L-glutamate [RHEA:18049]

Sub-pathway: carbamoyl phosphate from bicarbonate
Step 1 of 1: carbamoyl-phosphate synthase (glutamine-hydrolyzing) (EC 6.3.5.5). Genes: carA (BJF91_19400, A0A1Q9A3S0)
  hydrogencarbonate + L-glutamine + 2 ATP + H2O = carbamoyl phosphate + L-glutamate + 2 ADP + phosphate + 2 H(+) [RHEA:18633]
  L-glutamine + H2O = L-glutamate + NH4(+) [RHEA:15889]
Step 1 of 1: carbamoyl-phosphate synthase (glutamine-hydrolyzing) (EC 6.3.5.5); carbamoyl-phosphate synthase (ammonia) (EC 6.3.4.16). Genes: carB (BJF91_19435, A0A1Q9A3Y2)
  hydrogencarbonate + L-glutamine + 2 ATP + H2O = carbamoyl phosphate + L-glutamate + 2 ADP + phosphate + 2 H(+) [RHEA:18633]
  hydrogencarbonate + NH4(+) + 2 ATP = carbamoyl phosphate + 2 ADP + phosphate + 2 H(+) [RHEA:18029]

Sub-pathway: L-arginine from L-ornithine and carbamoyl phosphate
Step 2 of 3: argininosuccinate synthase (EC 6.3.4.5). Genes: argG (BJF91_00885, A0A1Q9A2M7)
  L-citrulline + L-aspartate + ATP = 2-(N(omega)-L-arginino)succinate + AMP + diphosphate + H(+) [RHEA:10932]
Step 3 of 3: argininosuccinate lyase (EC 4.3.2.1). Genes: argH (BJF91_00310, A0A1Q9A1N5)
  2-(N(omega)-L-arginino)succinate = fumarate + L-arginine [RHEA:24020]
